Organism: Linum usitatissimum
Source: FlaxCyc enzyme list, placed on PMN pathways by enzyme name (computationally predicted pathway/genome database)

Reaction steps:
1. daphnetin + D-glucopyranose => daphnetin-8-glucoside + H2O (EC 2.4.1.-)
   no enzyme is linked to this step in the database
2. UDP-α-D-glucose + daphnetin => UDP + 4-O- β -D-glucosyl-daphnetin + H+ (EC 2.4.1.126)
   no enzyme is linked to this step in the database
3. S-adenosyl-L-methionine + daphnetin => S-adenosyl-L-homocysteine + 7-hydroxy-8-methoxycoumarin + H+ (EC 2.1.1.-)
   no enzyme is linked to this step in the database
4. UDP-α-D-glucose + daphnetin => UDP + 3-O-β-D-glucosyl-daphnetin + H+ (EC 2.4.1.91)
   enzyme: daphnetin 3-O-glucosyltransferase, encoded by LUS10010476.G, LUS10026795.G, LUS10026793.G, LUS10036087.G, LUS10036088.G, LUS10036086.G, LUS10003805.G, LUS10039037.G

Genes (8): LUS10010476.G, LUS10026795.G, LUS10026793.G, LUS10036087.G, LUS10036088.G, LUS10036086.G, LUS10003805.G, LUS10039037.G

Pathway name: daphnetin modification

Identifier: PWY-7055
Pathway class: Coumarins Biosynthesis
Linked pathways: daphnetin -> daphnin interconversion
Expected taxonomic range: Spermatophyta
Expected taxonomic range: Spermatophyta
References: PMID 18487633, 12480941, 10403826

Summary (from the reference record of this pathway):
Simple hydroxylated and methoxylated coumarins are widely distributed in plants as well as in microorganisms and animals. Contrary to that the more complex coumarins (e.g. bicoumarins) are often highly specific for certain plant families with only limited knowledge about their metabolic scope or physiological functions. Among the estimated 1000 natural occurring coumarins so far only a minority could be linked to metabolic activities in plants such as growth and development processes, or acting as peroxyl radical scavengers [PMID 12480941] and defense agents. Daphnetin (7,8-dihydroxycoumarin), the aglycone of daphnin, has been first isolated and characterized in Hydrangea macrophylla and later on shown to be present in other plant families as well (e.g. ). Daphnetin has been reported to undergo a variety of metabolic modifications. Besides position specific glycosylation in ring position 3 ([PMID 18487633]), 4 (), 7 () and 8 ( () daphnetin was also the exclusive substrate for a O-methyltransferase forming 7-hydroxy-8-methoxycoumarin (hydrangetin) ([PMID 12480941]). Interestingly, daphnetin had also been reported as a protein kinase inhibitor ([PMID 10403826]). The fact that its methoxylation modulated the kinase inhibition and as a result influenced cold acclimation and photosystem II excitation pressure in rye ([PMID 12480941]) has been discussed as a hormone-like signaling event () which has not been reported for coumarins before.
